Organism: Reinekea forsetii. Proteins placed by automatic annotation (unreviewed entries).

Member: cytochrome-c oxidase (EC 7.1.1.9). Genes: ccoN (REIFOR_01015, A0A2K8KNC3), REIFOR_00018 (A0A2K8KQN5)
  4 Fe(II)-[cytochrome c] + O2 + 8 H(+)(in) = 4 Fe(III)-[cytochrome c] + 2 H2O + 4 H(+)(out) [RHEA:11436]
Other members. Genes: ccoP (REIFOR_01012, A0A2K8KQ55)

Pathway: oxidative phosphorylation (energy metabolism) in Reinekea forsetii.
